A KEGG organism pathway
Organism: Legionella sp. PC997 (Prokaryotes > Bacteria > other Gammaproteobacteria > Legionella)
Projected from a reference pathway through KEGG orthologs, so not all of it need apply to this organism.
Only part of this genome's gene assignments is listed here.

Reactions
- L-Asparagine => L-Asparaginyl-tRNA(Asn). ATP + L-Asparagine + tRNA(Asn) <=> AMP + Diphosphate + L-Asparaginyl-tRNA(Asn) (R03648, EC 6.1.1.22). Catalysed by asparaginyl-tRNA synthetase: HBNCFIEN_00685.
- L-Lysine => L-Lysyl-tRNA. ATP + L-Lysine + tRNA(Lys) <=> AMP + Diphosphate + L-Lysyl-tRNA (R03658, EC 6.1.1.6). Catalysed by lysyl-tRNA synthetase, class II: HBNCFIEN_01343.

Name of this pathway: Aminoacyl-tRNA biosynthesis - Legionella sp. PC997
KEGG pathway legi00970
Class: Genetic Information Processing > Translation
